Organism: Paramagnetospirillum magnetotacticum MS-1. Proteins placed by automatic annotation (unreviewed entries).

Sub-pathway: glycine from L-serine
Step 1 of 1: glycine hydroxymethyltransferase (EC 2.1.2.1). Genes: glyA (CCC_02233, A0A0C2YUI2)
  (6R)-5,10-methylene-5,6,7,8-tetrahydrofolate + glycine + H2O = (6S)-5,6,7,8-tetrahydrofolate + L-serine [RHEA:15481]

Pathway: glycine biosynthesis (amino-acid biosynthesis) in Paramagnetospirillum magnetotacticum MS-1.
